Biotin biosynthesis in Oceanicoccus sagamiensis NBRC 107125

Genome GCF_002117105.1 (Gammaproteobacteria); 7 of 8 orthologous groups present.

- UbiE, Ubiquinone/menaquinone biosynthesis C-methylase UbiE/MenG (COG2226): BST96_RS03005 (WP_169713885.1, 265 aa), BST96_RS03010 (WP_085757265.1, 334 aa), BST96_RS05750 (WP_085757781.1, 372 aa), BST96_RS06125 (WP_085757844.1, 196 aa), BST96_RS06830 (WP_085757976.1, 238 aa), BST96_RS07850 (WP_157117897.1, 203 aa), BST96_RS08735 (WP_085758334.1, 251 aa), BST96_RS08890 (WP_085758365.1, 520 aa), BST96_RS09085 (WP_085758402.1, 234 aa), BST96_RS12640 (WP_085759057.1, 194 aa), BST96_RS13080 (WP_085759137.1, 280 aa), BST96_RS18130 (WP_085760046.1, 260 aa), BST96_RS19735 (WP_085760336.1, 325 aa)
- CypX, Cytochrome P450 (COG2124; EC 1.14.14.46): BST96_RS02605 (WP_085757190.1, 414 aa), BST96_RS02955 (WP_085757254.1, 427 aa), BST96_RS03325 (WP_085757328.1, 413 aa), BST96_RS12420 (WP_157117943.1, 418 aa), BST96_RS14805 (WP_085759449.1, 407 aa), BST96_RS17165 (WP_206045361.1, 426 aa)
  a C2-C8-saturated long-chain fatty acyl-[ACP] + 2 reduced [flavodoxin] + 3 O2 = 6-carboxyhexanoyl-[ACP] + a fatty aldehyde + 2 oxidized [flavodoxin] + 3 H2O + 3 H(+)
- BioF, 7-keto-8-aminopelargonate synthetase (COG0156; EC 2.3.1.47): BST96_RS08885 (WP_085758364.1, 386 aa), BST96_RS14620 (WP_085759421.1, 395 aa)
  6-carboxyhexanoyl-[ACP] + L-alanine + H(+) = (8S)-8-amino-7-oxononanoate + holo-[ACP] + CO2
- BioA, Adenosylmethionine-8-amino-7-oxononanoate aminotransferase (COG0161; EC 2.6.1.62): BST96_RS02180 (WP_085757111.1, 447 aa), BST96_RS04710 (WP_085757589.1, 462 aa), BST96_RS06680 (WP_085757948.1, 449 aa)
  (8S)-8-amino-7-oxononanoate + S-adenosyl-L-methionine = S-adenosyl-4-methylsulfanyl-2-oxobutanoate + (7R,8S)-7,8-diammoniononanoate
- BioD, Dethiobiotin synthetase (COG0132; EC 6.3.3.3): BST96_RS08895 (WP_085758366.1, 228 aa)
  (7R,8S)-7,8-diammoniononanoate + CO2 + ATP = (4R,5S)-dethiobiotin + ADP + phosphate + 3 H(+)
- BioB, Biotin synthase (COG0502; EC 2.8.1.6): BST96_RS08880 (WP_085758363.1, 352 aa)
  (4R,5S)-dethiobiotin + (sulfur carrier)-SH + 2 reduced [2Fe-2S]-[ferredoxin] + 2 S-adenosyl-L-methionine = (sulfur carrier)-H + biotin + 2 5'-deoxyadenosine + 2 L-methionine + 2 oxidized [2Fe-2S]-[ferredoxin]
- BirA2, Biotin-protein ligase (COG0340; EC 6.3.4.15): BST96_RS10060 (WP_085758580.1, 321 aa)
  biotin + L-lysyl-[protein] + ATP = N(6)-biotinyl-L-lysyl-[protein] + AMP + diphosphate + H(+)
Not found in this genome: BioW (COG1424)
